# Lipid metabolism > glycerolipid biosynthesis > cardiolipin > cardiolipin deacylase

Organism: Avicennia marina
Source: MapMan bin assignment (PLAZA 5.0)

Genes assigned to this bin (2):
- MSTRG.1220
- MSTRG.24262

Identifier: 5.2.8.2
Parent bin: Lipid metabolism > glycerolipid biosynthesis > cardiolipin
